Organism: Juglans regia
Source: PlantRegMap
Method: promoter scan with the factor's binding motif, no further support

Genes with the motif in their promoter (65):
WALNUT_00000074, WALNUT_00000303, WALNUT_00000834, WALNUT_00000877, WALNUT_00001155, WALNUT_00001463, WALNUT_00001896, WALNUT_00003976, WALNUT_00004106, WALNUT_00004356, WALNUT_00005049, WALNUT_00006681, WALNUT_00007289, WALNUT_00007290, WALNUT_00008320, WALNUT_00008478, WALNUT_00008479, WALNUT_00008763, WALNUT_00009466, WALNUT_00009588, WALNUT_00009861, WALNUT_00010194, WALNUT_00010245, WALNUT_00010745, WALNUT_00011949,
WALNUT_00012121, WALNUT_00012148, WALNUT_00012202, WALNUT_00013085, WALNUT_00013245, WALNUT_00013915, WALNUT_00013931, WALNUT_00014497, WALNUT_00014862, WALNUT_00015076, WALNUT_00015283, WALNUT_00015396, WALNUT_00015864, WALNUT_00017233, WALNUT_00017288, WALNUT_00019194, WALNUT_00019607, WALNUT_00019668, WALNUT_00019683, WALNUT_00019971, WALNUT_00020527, WALNUT_00020759, WALNUT_00021436, WALNUT_00022333, WALNUT_00024137,
WALNUT_00024912, WALNUT_00025203, WALNUT_00025204, WALNUT_00025510, WALNUT_00025802, WALNUT_00025840, WALNUT_00026993, WALNUT_00027923, WALNUT_00028040, WALNUT_00028335, WALNUT_00028997, WALNUT_00029465, WALNUT_00029471, WALNUT_00032344, WALNUT_00032384

Regulon: WALNUT_00013305 targets
